Fatty acid degradation - Anastrepha obliqua (West Indian fruit fly)
KEGG pathway aoq00071
Organism: Anastrepha obliqua (West Indian fruit fly) (Eukaryotes > Animals > Insects > Diptera)
Derived from the reference map by orthology, which does not show that the pathway is active here.
Only part of this genome's gene assignments is listed here.
Class: Metabolism > Lipid metabolism

beta-Oxidation (module M00087, complete in this genome):
(1) Palmitoyl-CoA => trans-Hexadec-2-enoyl-CoA. Palmitoyl-CoA + FAD <=> trans-Hexadec-2-enoyl-CoA + FADH2 (R01279, EC 1.3.3.6, 1.3.8.7, 1.3.8.9). Catalysed by acyl-CoA oxidase: 129246472, 129249073; acyl-CoA dehydrogenase: Mcad (129241321); very long chain acyl-CoA dehydrogenase: Acadvl (129247130).
(2) trans-Hexadec-2-enoyl-CoA <=> (S)-3-Hydroxyhexadecanoyl-CoA. (S)-3-Hydroxyhexadecanoyl-CoA <=> trans-Hexadec-2-enoyl-CoA + H2O (R04738, EC 4.2.1.17). Catalysed by enoyl-CoA hydratase: Echs1 (129246434); enoyl-CoA hydratase / long-chain 3-hydroxyacyl-CoA dehydrogenase: Mtpalpha (129247264).
(3) (S)-3-Hydroxyhexadecanoyl-CoA <=> 3-Oxopalmitoyl-CoA. (S)-3-Hydroxyhexadecanoyl-CoA + NAD+ <=> 3-Oxopalmitoyl-CoA + NADH + H+ (R04737, EC 1.1.1.211). Catalysed by enoyl-CoA hydratase / long-chain 3-hydroxyacyl-CoA dehydrogenase: Mtpalpha.
(4) 3-Oxopalmitoyl-CoA <=> Tetradecanoyl-CoA + Acetyl-CoA. Tetradecanoyl-CoA + Acetyl-CoA <=> CoA + 3-Oxopalmitoyl-CoA (R03991, EC 2.3.1.16). Catalysed by acetyl-CoA acyltransferase 2: yip2 (129247043); acetyl-CoA acyltransferase: Mtpbeta (129246106).
(5) Tetradecanoyl-CoA => trans-Tetradec-2-enoyl-CoA. Tetradecanoyl-CoA + FAD <=> trans-Tetradec-2-enoyl-CoA + FADH2 (R03990, EC 1.3.3.6, 1.3.8.7, 1.3.8.9). Catalysed by acyl-CoA oxidase: 129246472, 129249073; acyl-CoA dehydrogenase: Mcad; very long chain acyl-CoA dehydrogenase: Acadvl.
(6) trans-Tetradec-2-enoyl-CoA <=> (S)-3-Hydroxytetradecanoyl-CoA. (S)-3-Hydroxytetradecanoyl-CoA <=> trans-Tetradec-2-enoyl-CoA + H2O (R04740, EC 4.2.1.17). Catalysed by enoyl-CoA hydratase: Echs1; enoyl-CoA hydratase / long-chain 3-hydroxyacyl-CoA dehydrogenase: Mtpalpha.
(7) (S)-3-Hydroxytetradecanoyl-CoA <=> 3-Oxotetradecanoyl-CoA. (S)-3-Hydroxytetradecanoyl-CoA + NAD+ <=> 3-Oxotetradecanoyl-CoA + NADH (R04739, EC 1.1.1.211). Catalysed by enoyl-CoA hydratase / long-chain 3-hydroxyacyl-CoA dehydrogenase: Mtpalpha.
(8) 3-Oxotetradecanoyl-CoA <=> Lauroyl-CoA + Acetyl-CoA. Lauroyl-CoA + Acetyl-CoA <=> CoA + 3-Oxotetradecanoyl-CoA (R03858, EC 2.3.1.16). Catalysed by acetyl-CoA acyltransferase 2: yip2; acetyl-CoA acyltransferase: Mtpbeta.
(9) Lauroyl-CoA => 2-trans-Dodecenoyl-CoA. Lauroyl-CoA + FAD <=> 2-trans-Dodecenoyl-CoA + FADH2 (R03857, EC 1.3.3.6, 1.3.8.7). Catalysed by acyl-CoA oxidase: 129246472, 129249073; acyl-CoA dehydrogenase: Mcad.
(10) 2-trans-Dodecenoyl-CoA <=> (S)-3-Hydroxydodecanoyl-CoA. (S)-3-Hydroxydodecanoyl-CoA <=> 2-trans-Dodecenoyl-CoA + H2O (R04170, EC 4.2.1.17). Catalysed by enoyl-CoA hydratase: Echs1; enoyl-CoA hydratase / long-chain 3-hydroxyacyl-CoA dehydrogenase: Mtpalpha.
(11) (S)-3-Hydroxydodecanoyl-CoA <=> 3-Oxododecanoyl-CoA. (S)-3-Hydroxydodecanoyl-CoA + NAD+ <=> 3-Oxododecanoyl-CoA + NADH + H+ (R04741, EC 1.1.1.211). Catalysed by enoyl-CoA hydratase / long-chain 3-hydroxyacyl-CoA dehydrogenase: Mtpalpha.
(12) 3-Oxododecanoyl-CoA <=> Decanoyl-CoA + Acetyl-CoA. Decanoyl-CoA + Acetyl-CoA <=> CoA + 3-Oxododecanoyl-CoA (R04742, EC 2.3.1.16). Catalysed by acetyl-CoA acyltransferase 2: yip2; acetyl-CoA acyltransferase: Mtpbeta.
(13) Decanoyl-CoA => trans-Dec-2-enoyl-CoA. Decanoyl-CoA + FAD <=> trans-Dec-2-enoyl-CoA + FADH2 (R04754, EC 1.3.3.6, 1.3.8.7). Catalysed by acyl-CoA oxidase: 129246472, 129249073; acyl-CoA dehydrogenase: Mcad.
(14) trans-Dec-2-enoyl-CoA <=> (S)-Hydroxydecanoyl-CoA. (S)-Hydroxydecanoyl-CoA <=> trans-Dec-2-enoyl-CoA + H2O (R04744, EC 4.2.1.17). Catalysed by enoyl-CoA hydratase: Echs1; enoyl-CoA hydratase / long-chain 3-hydroxyacyl-CoA dehydrogenase: Mtpalpha.
(15) (S)-Hydroxydecanoyl-CoA <=> 3-Oxodecanoyl-CoA. (S)-Hydroxydecanoyl-CoA + NAD+ <=> 3-Oxodecanoyl-CoA + NADH + H+ (R04743, EC 1.1.1.211). Catalysed by enoyl-CoA hydratase / long-chain 3-hydroxyacyl-CoA dehydrogenase: Mtpalpha.
(16) 3-Oxodecanoyl-CoA <=> Octanoyl-CoA + Acetyl-CoA. Octanoyl-CoA + Acetyl-CoA <=> CoA + 3-Oxodecanoyl-CoA (R03778, EC 2.3.1.16). Catalysed by acetyl-CoA acyltransferase 2: yip2; acetyl-CoA acyltransferase: Mtpbeta.
(17) Octanoyl-CoA => trans-Oct-2-enoyl-CoA. Octanoyl-CoA + FAD <=> trans-Oct-2-enoyl-CoA + FADH2 (R03777, EC 1.3.3.6, 1.3.8.7). Catalysed by acyl-CoA oxidase: 129246472, 129249073; acyl-CoA dehydrogenase: Mcad.
(18) trans-Oct-2-enoyl-CoA <=> (S)-3-Hydroxyoctanoyl-CoA. (S)-3-Hydroxyoctanoyl-CoA <=> trans-Oct-2-enoyl-CoA + H2O (R04746, EC 4.2.1.17). Catalysed by enoyl-CoA hydratase: Echs1; enoyl-CoA hydratase / long-chain 3-hydroxyacyl-CoA dehydrogenase: Mtpalpha.
(19) (S)-3-Hydroxyoctanoyl-CoA <=> 3-Oxooctanoyl-CoA. (S)-3-Hydroxyoctanoyl-CoA + NAD+ <=> 3-Oxooctanoyl-CoA + NADH + H+ (R04745, EC 1.1.1.211). Catalysed by enoyl-CoA hydratase / long-chain 3-hydroxyacyl-CoA dehydrogenase: Mtpalpha.
(20) 3-Oxooctanoyl-CoA <=> Hexanoyl-CoA + Acetyl-CoA. Hexanoyl-CoA + Acetyl-CoA <=> CoA + 3-Oxooctanoyl-CoA (R04747, EC 2.3.1.16). Catalysed by acetyl-CoA acyltransferase 2: yip2; acetyl-CoA acyltransferase: Mtpbeta.
(21) Hexanoyl-CoA => trans-Hex-2-enoyl-CoA. Hexanoyl-CoA + FAD <=> trans-Hex-2-enoyl-CoA + FADH2 (R04751, EC 1.3.3.6, 1.3.8.1, 1.3.8.5, 1.3.8.7). Catalysed by acyl-CoA oxidase: 129246472, 129249073; butyryl-CoA dehydrogenase: Arc42 (129250499); acyl-CoA dehydrogenase: Mcad; short-chain 2-methylacyl-CoA dehydrogenase: 129240961.
(22) trans-Hex-2-enoyl-CoA <=> (S)-Hydroxyhexanoyl-CoA. (S)-Hydroxyhexanoyl-CoA <=> trans-Hex-2-enoyl-CoA + H2O (R04749, EC 4.2.1.17). Catalysed by enoyl-CoA hydratase: Echs1; enoyl-CoA hydratase / long-chain 3-hydroxyacyl-CoA dehydrogenase: Mtpalpha.
(23) (S)-Hydroxyhexanoyl-CoA <=> 3-Oxohexanoyl-CoA. (S)-Hydroxyhexanoyl-CoA + NAD+ <=> 3-Oxohexanoyl-CoA + NADH + H+ (R04748, EC 1.1.1.211). Catalysed by enoyl-CoA hydratase / long-chain 3-hydroxyacyl-CoA dehydrogenase: Mtpalpha.
(24) 3-Oxohexanoyl-CoA <=> Butanoyl-CoA + Acetyl-CoA. Acetyl-CoA + Butanoyl-CoA <=> CoA + 3-Oxohexanoyl-CoA (R01177, EC 2.3.1.16, 2.3.1.9). Catalysed by acetyl-CoA C-acetyltransferase: Acat1 (129237220), Acat2 (129240644), 129247457; acetyl-CoA acyltransferase 2: yip2; acetyl-CoA acyltransferase: Mtpbeta.
(25) Butanoyl-CoA => Crotonoyl-CoA. Butanoyl-CoA + FAD <=> FADH2 + Crotonoyl-CoA (R01175, EC 1.3.3.6, 1.3.8.1, 1.3.8.7). Catalysed by acyl-CoA oxidase: 129246472, 129249073; butyryl-CoA dehydrogenase: Arc42; acyl-CoA dehydrogenase: Mcad; short-chain 2-methylacyl-CoA dehydrogenase: 129240961.
(26) Crotonoyl-CoA <=> (S)-3-Hydroxybutanoyl-CoA. (S)-3-Hydroxybutanoyl-CoA <=> Crotonoyl-CoA + H2O (R03026, EC 4.2.1.17). Catalysed by enoyl-CoA hydratase: Echs1; enoyl-CoA hydratase / long-chain 3-hydroxyacyl-CoA dehydrogenase: Mtpalpha.
(27) (S)-3-Hydroxybutanoyl-CoA <=> Acetoacetyl-CoA. Reaction R01975.
(28) Acetoacetyl-CoA <=> Acetyl-CoA. 2 Acetyl-CoA <=> CoA + Acetoacetyl-CoA (R00238, EC 2.3.1.16, 2.3.1.9). Catalysed by acetyl-CoA C-acetyltransferase: Acat1, Acat2, 129247457; acetyl-CoA acyltransferase 2: yip2; acetyl-CoA acyltransferase: Mtpbeta.

Further reactions:
Hexadecanoic acid <=> Palmitoyl-CoA. ATP + Hexadecanoic acid + CoA <=> AMP + Palmitoyl-CoA + Diphosphate (R01280, EC 6.2.1.3). Catalysed by long-chain-fatty-acid---CoA ligase: 129248496.
L-Palmitoylcarnitine => Palmitoyl-CoA. Palmitoyl-CoA + L-Carnitine <=> CoA + L-Palmitoylcarnitine (R01923, EC 2.3.1.21). Catalysed by carnitine O-palmitoyltransferase 1, liver isoform: whd (129246302); carnitine O-palmitoyltransferase 2: CPT2 (129250476).
Glutaryl-CoA => Crotonoyl-CoA. Glutaryl-CoA + FAD <=> FADH2 + Crotonoyl-CoA + CO2 (R02487, EC 1.3.8.6). Catalysed by glutaryl-CoA dehydrogenase: 129242780.
cis,cis-3,6-Dodecadienoyl-CoA <=> trans,cis-Lauro-2,6-dienoyl-CoA (R04756, EC 5.3.3.8). Catalysed by Delta3-Delta2-enoyl-CoA isomerase: 129242962.
Primary alcohol <=> Aldehyde. Primary alcohol + NAD+ <=> Aldehyde + NADH + H+ (R00623, EC 1.1.1.1). Catalysed by alcohol dehydrogenase: 129249336; S-(hydroxymethyl)glutathione dehydrogenase / alcohol dehydrogenase: Fdh (129246946).
Aldehyde <=> Fatty acid. Aldehyde + NAD+ + H2O <=> Fatty acid + NADH + H+ (R00631, EC 1.2.1.3). Catalysed by aldehyde dehydrogenase (NAD+): 129236476, Aldh (129243800); aldehyde dehydrogenase family 7 member A1: Aldh7A1 (129242426).

Modules complete in this genome:
beta-Oxidation, acyl-CoA synthesis (M00086)
beta-Oxidation (M00087)
